Glyoxylate cycle in Tepidimonas charontis

Class: Carbohydrate metabolism. Proteins placed by automatic annotation (unreviewed entries).

Sub-pathway: (S)-malate from isocitrate
Step 2 of 2: malate synthase (EC 2.3.3.9). Genes: glcB (Tchar_00617, A0A554XII2)
  glyoxylate + acetyl-CoA + H2O = (S)-malate + CoA + H(+) [RHEA:18181]
